RNA degradation - Anaplasma ovis
KEGG pathway aoh03018
Organism: Anaplasma ovis (Prokaryotes > Bacteria > Alphaproteobacteria > Anaplasma)
Genes are placed on KEGG's reference pathway by orthology. The organism may not use every step.
Class: Genetic Information Processing > Folding, sorting and degradation

The correct processing, quality control and turnover of cellular RNA molecules are critical to many aspects in the expression of genetic information. In eukaryotes, two major pathways of mRNA decay exist and both pathways are initiated by poly(A) shortening of the mRNA. In the 5' to 3' pathway, this is followed by decapping which then permits the 5' to 3' exonucleolytic degradation of transcripts. In the 3' to 5' pathway, the exosome, a large multisubunit complex, plays a key role. The exosome exists in archaeal cells, too. In bacteria, endoribonuclease E, a key enzyme involved in RNA decay and processing, organizes a protein complex called degradosome. RNase E or R interacts with the phosphate-dependent exoribonuclease polynucleotide phosphorylase, DEAD-box helicases, and additional factors in the RNA-degrading complex.

## Genes
  AOV_03035: ribonuclease E [K08300; EC 3.1.26.12]
  eno (AOV_02110): phosphopyruvate hydratase [K01689; EC 4.2.1.11]
  pnp (AOV_01810): polyribonucleotide nucleotidyltransferase [K00962; EC 2.7.7.8]
  rho (AOV_00070): transcription termination factor Rho [K03628]
  AOV_03665: transcription termination factor Rho [K03628]
  AOV_00720: RNase J family beta-CASP ribonuclease [K12574; EC 3.1.-.-]
  AOV_03030: molecular chaperone DnaK [K04043]
  AOV_03495: chaperonin GroL [K04077; EC 5.6.1.7]
  AOV_04265: poly(A) polymerase [K00970; EC 2.7.7.19]
